# Inositol phosphate metabolism - Puccinia triticina (wheat leaf rust)
KEGG pathway ptrc00562
Organism: Puccinia triticina (wheat leaf rust) (Eukaryotes > Fungi > Basidiomycetes > Pucciniomycetes)
Derived from the reference map by orthology, which does not show that the pathway is active here.
Class: Metabolism > Carbohydrate metabolism

Inositol phosphate metabolism, PI=> PIP2 => Ins(1,4,5)P3 => Ins(1,3,4,5)P4 (module M00130, partly present)
Step 1: 1-Phosphatidyl-D-myo-inositol => 1-Phosphatidyl-1D-myo-inositol 4-phosphate. ATP + 1-Phosphatidyl-D-myo-inositol <=> ADP + 1-Phosphatidyl-1D-myo-inositol 4-phosphate (R03361, EC 2.7.1.67). Catalysed by phosphatidylinositol 4-kinase A: PtA15_7A650; phosphatidylinositol 4-kinase type 2: PtA15_12A494.
Step 2: 1-Phosphatidyl-1D-myo-inositol 4-phosphate => 1-Phosphatidyl-D-myo-inositol 4,5-bisphosphate. ATP + 1-Phosphatidyl-1D-myo-inositol 4-phosphate <=> ADP + 1-Phosphatidyl-D-myo-inositol 4,5-bisphosphate (R03469, EC 2.7.1.68). Catalysed by 1-phosphatidylinositol-4-phosphate 5-kinase: PtA15_2A164.
Step 3: 1-Phosphatidyl-D-myo-inositol 4,5-bisphosphate => D-myo-Inositol 1,4,5-trisphosphate. 1-Phosphatidyl-D-myo-inositol 4,5-bisphosphate + H2O <=> D-myo-Inositol 1,4,5-trisphosphate + 1,2-Diacyl-sn-glycerol (R03435, EC 3.1.4.11). Catalysed by phosphatidylinositol phospholipase C, delta: PtA15_18A149.
Step 4: D-myo-Inositol 1,4,5-trisphosphate => 1D-myo-Inositol 1,3,4,5-tetrakisphosphate. Reaction R03433. No gene is listed for this step.

Inositol phosphate metabolism, Ins(1,3,4)P3 => phytate (module M00132, partly present)
Step 1: 1D-myo-Inositol 1,3,4-trisphosphate => 1D-myo-Inositol 1,3,4,6-tetrakisphosphate. Reaction R03429. No gene is listed for this step.
Step 2: 1D-myo-Inositol 1,3,4,6-tetrakisphosphate => 1D-myo-Inositol 1,3,4,5,6-pentakisphosphate. ATP + 1D-myo-Inositol 1,3,4,6-tetrakisphosphate <=> ADP + 1D-myo-Inositol 1,3,4,5,6-pentakisphosphate (R03478, EC 2.7.1.140). Catalysed by inositol-polyphosphate multikinase: PtA15_7A828.
Step 3: 1D-myo-Inositol 1,3,4,5,6-pentakisphosphate => Phytic acid. Phytic acid + ADP <=> 1D-myo-Inositol 1,3,4,5,6-pentakisphosphate + ATP (R05202, EC 2.7.1.158). Catalysed by inositol-pentakisphosphate 2-kinase: PtA15_7A719.

Further reactions
1D-myo-Inositol 3-phosphate => myo-Inositol. 1D-myo-Inositol 3-phosphate + H2O <=> myo-Inositol + Orthophosphate (R01187, EC 3.1.3.25). Catalysed by myo-inositol-1(or 4)-monophosphatase: PtA15_7A29.
1-Phosphatidyl-D-myo-inositol => Inositol 1-phosphate. 1-Phosphatidyl-D-myo-inositol + H2O <=> Inositol 1-phosphate + 1,2-Diacyl-sn-glycerol (R03332, EC 3.1.4.11, 4.6.1.13). Catalysed by 1-phosphatidylinositol phosphodiesterase: PtA15_16A155, PtA15_18A111; phosphatidylinositol phospholipase C, delta: PtA15_18A149.
Inositol 1-phosphate => myo-Inositol. Inositol 1-phosphate + H2O <=> myo-Inositol + Orthophosphate (R01185, EC 3.1.3.25). Catalysed by myo-inositol-1(or 4)-monophosphatase: PtA15_7A29.
3-Oxopropanoate => Acetyl-CoA. 3-Oxopropanoate + CoA + NAD+ <=> Acetyl-CoA + CO2 + NADH + H+ (R00705, EC 1.2.1.18, 1.2.1.27). Catalysed by malonate-semialdehyde dehydrogenase (acetylating) / methylmalonate-semialdehyde dehydrogenase: PtA15_3A210.
3-Oxopropanoate => Acetyl-CoA. 3-Oxopropanoate + CoA + NADP+ <=> Acetyl-CoA + CO2 + NADPH + H+ (R00706, EC 1.2.1.18). Catalysed by malonate-semialdehyde dehydrogenase (acetylating) / methylmalonate-semialdehyde dehydrogenase: PtA15_3A210.
Glycerone phosphate => D-Glyceraldehyde 3-phosphate. D-Glyceraldehyde 3-phosphate <=> Glycerone phosphate (R01015, EC 5.3.1.1). Catalysed by triosephosphate isomerase (TIM): PtA15_1A74.
myo-Inositol => 1-Phosphatidyl-D-myo-inositol. CDP-diacylglycerol + myo-Inositol <=> CMP + 1-Phosphatidyl-D-myo-inositol (R01802, EC 2.7.8.11). Catalysed by CDP-diacylglycerol--inositol 3-phosphatidyltransferase: PtA15_7A79.
1-Phosphatidyl-D-myo-inositol => 1-Phosphatidyl-1D-myo-inositol 3-phosphate. ATP + 1-Phosphatidyl-D-myo-inositol <=> ADP + 1-Phosphatidyl-1D-myo-inositol 3-phosphate (R03362, EC 2.7.1.137). Catalysed by phosphatidylinositol 3-kinase: PtA15_15A142, PtA15_2A240.
1-Phosphatidyl-D-myo-inositol 4,5-bisphosphate => 1-Phosphatidyl-1D-myo-inositol 4-phosphate. 1-Phosphatidyl-D-myo-inositol 4,5-bisphosphate + H2O <=> 1-Phosphatidyl-1D-myo-inositol 4-phosphate + Orthophosphate (R04404, EC 3.1.3.36). Catalysed by inositol polyphosphate 5-phosphatase INPP5B/F: PtA15_12A318; synaptojanin: PtA15_17A176.
1-Phosphatidyl-1D-myo-inositol 3-phosphate => 1-Phosphatidyl-1D-myo-inositol 3,5-bisphosphate. ATP + 1-Phosphatidyl-1D-myo-inositol 3-phosphate <=> ADP + 1-Phosphatidyl-1D-myo-inositol 3,5-bisphosphate (R05802, EC 2.7.1.150). Catalysed by 1-phosphatidylinositol-3-phosphate 5-kinase: PtA15_5A322.
1-Phosphatidyl-1D-myo-inositol 3,5-bisphosphate => 1-Phosphatidyl-1D-myo-inositol 5-phosphate. 1-Phosphatidyl-1D-myo-inositol 3,5-bisphosphate + H2O <=> 1-Phosphatidyl-1D-myo-inositol 5-phosphate + Orthophosphate (R10928, EC 3.1.3.95). Catalysed by myotubularin-related protein 6/7/8: PtA15_18A449.
Phosphatidylinositol-3,4,5-trisphosphate => 1-Phosphatidyl-1D-myo-inositol 3,4-bisphosphate. Phosphatidylinositol-3,4,5-trisphosphate + H2O <=> 1-Phosphatidyl-1D-myo-inositol 3,4-bisphosphate + Orthophosphate (R09827, EC 3.1.3.36). Catalysed by inositol polyphosphate 5-phosphatase INPP5B/F: PtA15_12A318; synaptojanin: PtA15_17A176.
1-Phosphatidyl-1D-myo-inositol 3,5-bisphosphate => 1-Phosphatidyl-1D-myo-inositol 3-phosphate. 1-Phosphatidyl-1D-myo-inositol 3,5-bisphosphate + H2O <=> 1-Phosphatidyl-1D-myo-inositol 3-phosphate + Orthophosphate (R12124, EC 3.1.3.-). Catalysed by phosphatidylinositol 3,5-bisphosphate 5-phosphatase: PtA15_4A309.
1-Phosphatidyl-1D-myo-inositol 4-phosphate => 1-Phosphatidyl-D-myo-inositol. 1-Phosphatidyl-1D-myo-inositol 4-phosphate + H2O <=> 1-Phosphatidyl-D-myo-inositol + Orthophosphate (R11680, EC 3.1.3.-). Catalysed by phosphatidylinositol 4-phosphatase: PtA15_11A390.
myo-Inositol 4-phosphate => myo-Inositol. myo-Inositol 4-phosphate + H2O <=> myo-Inositol + Orthophosphate (R01186, EC 3.1.3.25). Catalysed by myo-inositol-1(or 4)-monophosphatase: PtA15_7A29.
D-myo-Inositol 1,4,5-trisphosphate => 1D-myo-Inositol 1,4,5,6-tetrakisphosphate. ATP + D-myo-Inositol 1,4,5-trisphosphate <=> ADP + 1D-myo-Inositol 1,4,5,6-tetrakisphosphate (R05800, EC 2.7.1.151). Catalysed by inositol-polyphosphate multikinase: PtA15_7A828.
1D-myo-Inositol 1,4,5,6-tetrakisphosphate => 1D-myo-Inositol 1,3,4,5,6-pentakisphosphate. ATP + 1D-myo-Inositol 1,4,5,6-tetrakisphosphate <=> ADP + 1D-myo-Inositol 1,3,4,5,6-pentakisphosphate (R05801, EC 2.7.1.151). Catalysed by inositol-polyphosphate multikinase: PtA15_7A828.
Phytic acid => 1-Diphosinositol pentakisphosphate. ATP + Phytic acid <=> ADP + 1-Diphosinositol pentakisphosphate (R05799, EC 2.7.4.24). Catalysed by inositol-hexakisphosphate/diphosphoinositol-pentakisphosphate 1-kinase: PtA15_6A153.
1-Diphosinositol pentakisphosphate => 1D-myo-Inositol 1,5-bis(diphosphate) 2,3,4,6-tetrakisphosphate. ATP + 1-Diphosinositol pentakisphosphate <=> ADP + 1D-myo-Inositol 1,5-bis(diphosphate) 2,3,4,6-tetrakisphosphate (R10548, EC 2.7.4.21). Catalysed by inositol-hexakisphosphate 5-kinase: PtA15_8A227.
Phytic acid => 5-PP-InsP5. ATP + Phytic acid <=> ADP + 5-PP-InsP5 (R09087, EC 2.7.4.21). Catalysed by inositol-hexakisphosphate 5-kinase: PtA15_8A227.
5-PP-InsP5 => 1D-myo-Inositol 1,5-bis(diphosphate) 2,3,4,6-tetrakisphosphate. ATP + 5-PP-InsP5 <=> ADP + 1D-myo-Inositol 1,5-bis(diphosphate) 2,3,4,6-tetrakisphosphate (R08964, EC 2.7.4.24). Catalysed by inositol-hexakisphosphate/diphosphoinositol-pentakisphosphate 1-kinase: PtA15_6A153.
D-Glucose 6-phosphate <=> 1D-myo-Inositol 3-phosphate (R07324, EC 5.5.1.4). Catalysed by myo-inositol-1-phosphate synthase: PtA15_7A567, PtA15_7A570.
